Protein homeostasis > protein quality control > Hsp60 chaperone system
Davidia involucrata, MapMan bin assignment (PLAZA 5.0)

Identifier: 19.1.7
Parent bin: Protein homeostasis > protein quality control
Child terms with annotated genes: Protein homeostasis > protein quality control > Hsp60 chaperone system > chaperone (Hsp60) (9); Protein homeostasis > protein quality control > Hsp60 chaperone system > Hsp60-co-chaperone (Hsp20) (2); Protein homeostasis > protein quality control > Hsp60 chaperone system > Hsp60-co-chaperone (Hsp10) (5)

Protein homeostasis > protein quality control > Hsp60 chaperone system > chaperone (Hsp60) (9):
- Dinv13481
- Dinv16574
- Dinv19239
- Dinv29346
- Dinv32697
- Dinv37911
- Dinv37997
- Dinv38295
- Dinv43033

Protein homeostasis > protein quality control > Hsp60 chaperone system > Hsp60-co-chaperone (Hsp20) (2):
Dinv42419, Dinv25529

Protein homeostasis > protein quality control > Hsp60 chaperone system > Hsp60-co-chaperone (Hsp10) (5):
Dinv07659 Dinv08257 Dinv14422 Dinv43589 Dinv44023
